# Cell wall organisation > hemicellulose > heteromannan > biosynthesis

Organism: Setaria italica
Source: MapMan bin assignment (PLAZA 5.0)

Cell wall organisation > hemicellulose > heteromannan > biosynthesis > mannan synthase activities (14):
- Seita.1G054000
- Seita.2G139000
- Seita.2G401100
- Seita.3G337900
- Seita.4G008800
- Seita.4G099800
- Seita.4G160600
- Seita.4G210000
- Seita.6G052500
- Seita.6G120700
- Seita.6G159000
- Seita.9G259400
- Seita.9G307100
- Seita.9G385200

Cell wall organisation > hemicellulose > heteromannan > biosynthesis > mannan biosynthesis accessory protein (1):
Seita.2G261100

Cell wall organisation > hemicellulose > heteromannan > biosynthesis > galactoglucomannan galactosyltransferase (MUCI10) (5):
Seita.8G145400, Seita.8G146000, Seita.1G301000, Seita.8G145500, Seita.8G145300

Identifier: 21.2.3.1
Parent bin: Cell wall organisation > hemicellulose > heteromannan
Child terms with annotated genes: Cell wall organisation > hemicellulose > heteromannan > biosynthesis > mannan synthase activities (14); Cell wall organisation > hemicellulose > heteromannan > biosynthesis > mannan biosynthesis accessory protein (1); Cell wall organisation > hemicellulose > heteromannan > biosynthesis > galactoglucomannan galactosyltransferase (MUCI10) (5)
